Selenocysteinyl-tRNA(Sec) biosynthesis in Dechloromonas denitrificans

Class: Aminoacyl-tRNA biosynthesis. Proteins placed by automatic annotation (unreviewed entries).

Sub-pathway: L-seryl-tRNA(Sec) from L-serine and tRNA(Sec)
Step 1 of 1: serine--tRNA ligase (EC 6.1.1.11). Genes: serS (AT959_12430, A0A133XGU9)
  tRNA(Ser) + L-serine + ATP = L-seryl-tRNA(Ser) + AMP + diphosphate + H(+) [RHEA:12292]
  tRNA(Sec) + L-serine + ATP = L-seryl-tRNA(Sec) + AMP + diphosphate + H(+) [RHEA:42580]
